Organism: Rubricoccus marinus. Proteins placed by automatic annotation (unreviewed entries).

Sub-pathway: adenosylcobalamin from cob(II)yrinate a,c-diamide
Step 2 of 7: corrinoid adenosyltransferase (EC 2.5.1.17). Genes: BSZ36_07940 (A0A259TZA4)
  2 cob(II)yrinate a,c diamide + reduced [electron-transfer flavoprotein] + 2 ATP = 2 adenosylcob(III)yrinate a,c-diamide + 2 triphosphate + oxidized [electron-transfer flavoprotein] + 3 H(+) [RHEA:11528]
  2 cob(II)alamin + reduced [electron-transfer flavoprotein] + 2 ATP = 2 adenosylcob(III)alamin + 2 triphosphate + oxidized [electron-transfer flavoprotein] + 3 H(+) [RHEA:28671]

Pathway: adenosylcobalamin biosynthesis (cofactor biosynthesis) in Rubricoccus marinus.
